A KEGG organism pathway
Organism: Burkholderia oklahomensis EO147 (Prokaryotes > Bacteria > Betaproteobacteria > Burkholderia)
Genes are placed on KEGG's reference pathway by orthology. The organism may not use every step.

[Genes]
* mfd (DM82_1650): transcription-repair coupling factor [K03723; EC 5.6.2.4]
* uvrA (DM82_6): excinuclease ABC subunit A [K03701]
* uvrB (DM82_4455): excinuclease ABC subunit B [K03702]
* uvrC (DM82_2040): excinuclease ABC subunit C [K03703]
* DM82_963: hypothetical protein [K03657; EC 5.6.2.4]
* polA (DM82_6045): DNA polymerase I [K02335; EC 2.7.7.7]
* ligA (DM82_1748): DNA ligase, NAD-dependent [K01972; EC 6.5.1.2]
* DM82_5027: DEAD_2 family protein [K10844; EC 5.6.2.3]

The pathway described above: Nucleotide excision repair - Burkholderia oklahomensis EO147
KEGG pathway bok03420
Class: Genetic Information Processing > Replication and repair
